Reactions with no subsystem in Kluyveromyces lactis (part 3 of 12)
Subsystem of Kluyveromyces_lactis (Yeast-Species-GEMs, models), a genome-scale metabolic model of Kluyveromyces lactis. It holds 1884 reactions and 397 genes.

355. NADP(+) transport, cytoplasm-lipid particle (r_3584)
   NADP(+) [cytoplasm] ⇌ NADP(+) [lipid particle]
   MetaNetX MNXR101896

356. NADPH2:quinone oxidoreductase (r_4158), EC 1.6.5.5
   H+ + NADPH + 2 quinone ⇌ NADP(+) + 2 1,4-benzosemiquinone  (cytoplasm)
   Genes: ZTA1 [Q6CX77_KLULA]
   KEGG R02364; MetaNetX MNXR107466
   Note: NOTES: added after new annotation (PR #142)

357. Benzil reductase ((S)-benzoin forming) IRC24 (EC 1.1.1.320) (Increased recombination centers protein 24) (r_4198)
   NADP(+) + (S)-benzoin ⇌ H+ + NADPH + benzil  (cytoplasm)
   Genes: KLLA0_E08075g [B4UN94_KLULA]
   Note: NOTES: added after new annotation (PR #142)

358. Pyridoxine:NADP+ 4-oxidoreductase (r_4330), EC 1.1.1.65
   NADP(+) + pyridoxine ⇌ H+ + NADPH + pyridoxal  (cytoplasm)
   Genes: KLLA0_B09658g [Q6CVT1_KLULA]
   KEGG R01708; MetaNetX MNXR103366
   Note: NOTES: added after new annotation (PR #142)

359. Xylitol:NADP+ 4-oxidoreductase (L-xylulose-forming) (r_4490), EC 1.1.1.10
   H+ + NADPH + L-xylulose ⇌ NADP(+) + xylitol  (cytoplasm)
   KEGG R01904; MetaNetX MNXR105265
   Note: NOTES: added after the Biolog update (PR #149); rhea:17025;D-arabinose_C Source

360. (R)-2,3-Dihydroxy-3-methylbutanoate:NADP+ oxidoreductase (isomerizing) (r_4576), EC 1.1.1.86
   NADP(+) + (R)-2,3-dihydroxy-3-methylbutanoate ⇌ H+ + NADPH + 3-hydroxy-3-methyl-2-oxobutanoate  (cytoplasm)
   KEGG R04440; MetaNetX MNXR100904
   Note: NOTES: metabolites observed in metabolomics data (PR #156)

361. (2E,6E)-farnesoate,[reduced DPH---hemoprotein reductase]:oxygen oxidoreductase (r_4935), EC 1.14.13.203
   H2O + NADP(+) + juvenile hormone III carboxylate → H+ + NADPH + oxygen + Farnesoic acid  (cytoplasm)
   KEGG R10925; MetaNetX MNXR114236

362. farnesal:NAD+ oxidoreductase (r_4307), EC 1.2.1.3
   H2O + NAD + 2-trans,6-trans-Farnesal ⇌ H+ + NADH + Farnesoic acid  (cytoplasm)
   Genes: HFD1 [Q6CVF0_KLULA]
   KEGG R08146; MetaNetX MNXR111724
   Note: NOTES: added after new annotation (PR #142)

363. D-glucitol:DP+ oxidoreductase (r_5174), EC 1.1.1.289
   H+ + L-sorbose + NADPH ⇌ D-glucitol + NADP(+)  (cytoplasm)
   Genes: KLLA0_E22397g [Q6CM75_KLULA] or KLLA0_E24003g [Q6CM06_KLULA] or KLLA0_E09857g [Q6CNU5_KLULA]
   KEGG R07346; MetaNetX MNXR111009

364. D-sorbitol transport (r_1717)
   D-glucitol [extracellular] ⇌ D-glucitol [cytoplasm]
   Genes: HXT15 [YDL245C] or HXT13 [YEL069C] or HXT16 [YJR158W] or HXT17 [YNR072W]
   MetaNetX MNXR104288

365. xylitol transport (r_2105)
   xylitol [extracellular] ⇌ xylitol [cytoplasm]
   Genes: HXT15 [YDL245C] or FPS1 [Q6CQ15_KLULA]
   MetaNetX MNXR105264

366. isopentenyl diphosphate transport (r_1182)
   isopentenyl diphosphate [cytoplasm] ⇌ isopentenyl diphosphate [mitochondrion]
   MetaNetX MNXR100876

367. L-arganine transport (r_1184)
   H+ [extracellular] + L-arginine [extracellular] ⇌ H+ [cytoplasm] + L-arginine [cytoplasm]
   Genes: CAN1 [YEL063C] or GAP1 [YKR039W] or ALP1 [YNL270C]
   MetaNetX MNXR95953

368. L-arganine transport (r_1185)
   H+ [vacuole] + L-arginine [cytoplasm] → H+ [cytoplasm] + L-arginine [vacuole]
   Genes: YPQ1 [Q6CUM5_KLULA]
   MetaNetX MNXR95954

369. Probable vacuolar amino acid transporter YPQ3 (PQ-loop repeat-containing protein 3) (Protein RTC2) (Restriction of telomere capping protein 2) (r_4161)
   L-arginine [vacuole] ⇌ L-arginine [cytoplasm]
   Genes: RTC2 [YBR147W] or YPQ2 [Q6CMA9_KLULA]
   Note: NOTES: added after new annotation (PR #142)

370. arginine transport (r_1657)
   H+ [cytoplasm] + L-arginine [cytoplasm] → H+ [mitochondrion] + L-arginine [mitochondrion]
   Genes: RTC2 [YBR147W]
   MetaNetX MNXR95953

371. ATP:L-arginine Nomega-phosphotransferase (r_4366), EC 2.7.3.3
   ADP + H+ + N(omega)-phospho-L-arginine ⇌ ATP + L-arginine  (cytoplasm)
   KEGG R00554; MetaNetX MNXR95943
   Note: NOTES: added after the Biolog update (PR #149); rhea:22940;N(omega)-phospho-L-arginine_P Source

372. L-asparagine transport (r_1186)
   H+ [extracellular] + L-asparagine [extracellular] ⇌ H+ [cytoplasm] + L-asparagine [cytoplasm]
   Genes: AGP1 [YCL025C] or GNP1 [Q6CX27_KLULA] or GAP1 [YKR039W] or DIP5 [F2Z615_KLULA]
   MetaNetX MNXR96066

373. L-asparagine transport (r_1187)
   H+ [vacuole] + L-asparagine [cytoplasm] → H+ [cytoplasm] + L-asparagine [vacuole]
   Genes: AVT1 [Q6CRE1_KLULA]
   MetaNetX MNXR96067

374. asparagine transport (r_1658)
   L-asparagine [cytoplasm] → L-asparagine [mitochondrion]
   Genes: GNP1 [Q6CX27_KLULA]
   MetaNetX MNXR96069

375. L-carnitine transport (r_1191)
   (R)-carnitine [extracellular] ⇌ (R)-carnitine [cytoplasm]
   Genes: AGP2 [Q6CT30_KLULA]
   MetaNetX MNXR96906

376. carnitine transport (r_1673)
   (R)-carnitine [cytoplasm] → (R)-carnitine [peroxisome]
   MetaNetX MNXR96906

377. carnitine-acetylcarnitine carrier (r_1674)
   (R)-carnitine [cytoplasm] + O-acetylcarnitine [peroxisome] → (R)-carnitine [peroxisome] + O-acetylcarnitine [cytoplasm]
   MetaNetX MNXR96898

378. carnithine-acetylcarnithine carrier (r_1120)
   (R)-carnitine [mitochondrion] + O-acetylcarnitine [cytoplasm] → (R)-carnitine [cytoplasm] + O-acetylcarnitine [mitochondrion]
   Genes: CRC1 [Q6CTE0_KLULA]
   MetaNetX MNXR96898

379. O-acetylcarnintine transport into mitochondria (r_1976)
   O-acetylcarnitine [cytoplasm] → O-acetylcarnitine [mitochondrion]
   Genes: CRC1 [Q6CTE0_KLULA]
   MetaNetX MNXR95412

380. L-cystine transport (r_1193)
   H+ [vacuole] + L-cystine [vacuole] → H+ [cytoplasm] + L-cystine [cytoplasm]
   Genes: ERS1 [Q6CID8_KLULA]
   MetaNetX MNXR101034

381. L-glutamine transport (r_1199)
   H+ [extracellular] + L-glutamine [extracellular] ⇌ H+ [cytoplasm] + L-glutamine [cytoplasm]
   Genes: AGP1 [YCL025C] or GNP1 [Q6CX27_KLULA] or GAP1 [YKR039W] or DIP5 [F2Z615_KLULA]
   MetaNetX MNXR100260

382. glutaminase (r_0475)
   H2O + L-glutamine → ammonium + L-glutamate  (cytoplasm)
   Genes: SNO3 [YFL060C] or SNO2 [YNL334C]
   MetaNetX MNXR100030

383. L-glutamine transport (r_1197)
   H+ [vacuole] + L-glutamine [cytoplasm] → H+ [cytoplasm] + L-glutamine [vacuole]
   Genes: AVT1 [Q6CRE1_KLULA]
   MetaNetX MNXR100262

384. L-glutamine transport (r_1892)
   L-glutamine [cytoplasm] ⇌ L-glutamine [nucleus]
   MetaNetX MNXR100259

385. L-glutamine transport (r_4615)
   L-glutamine [cytoplasm] ⇌ L-glutamine [mitochondrion]
   Note: NOTES: added after Gapfilling (PR #185); MNXR100259

386. Glutamyl-tRNA(Gln) amidotransferase subunit B, mitochondrial (Glu-AdT subunit B) (EC 6.3.5.-) (Cytochrome c oxidase assembly factor PET112) (r_4155)
   ATP + H2O + L-glutamyl-tRNA(Gln) + L-glutamine → ADP + 2 H+ + L-glutamate + phosphate + Gln-tRNA(Gln)  (mitochondrion)
   Genes: PET112 [GATB_KLULA]
   Note: NOTES: added after new annotation (PR #142)

387. L-histidine transport (r_1201)
   H+ [extracellular] + L-histidine [extracellular] ⇌ H+ [cytoplasm] + L-histidine [cytoplasm]
   Genes: TAT1 [YBR069C] or HIP1 [YGR191W] or GAP1 [YKR039W]
   MetaNetX MNXR100645

388. hnRNP arginine N-methyltransferase (r_0541), EC 2.1.1.-
   L-histidine + S-adenosyl-L-methionine → H+ + N(pros)-methyl-L-histidine + S-adenosyl-L-homocysteine  (cytoplasm)
   Genes: HMT1 [Q6CW42_KLULA]
   KEGG R01159; MetaNetX MNXR95957

389. L-histidine transport, vacuolar (r_1200)
   H+ [vacuole] + L-histidine [cytoplasm] → H+ [cytoplasm] + L-histidine [vacuole]
   Genes: YPQ1 [Q6CUM5_KLULA] or VBA3 [YCL069W] or VBA1 [Q6CK43_KLULA]
   MetaNetX MNXR100647

390. Probable vacuolar amino acid transporter YPQ3 (PQ-loop repeat-containing protein 3) (Protein RTC2) (Restriction of telomere capping protein 2) (r_4162)
   L-histidine [vacuole] ⇌ L-histidine [cytoplasm]
   Genes: RTC2 [YBR147W] or YPQ2 [Q6CMA9_KLULA]
   Note: NOTES: added after new annotation (PR #142)

391. L-histidine transport, mitochondrial (r_1837)
   L-histidine [cytoplasm] → L-histidine [mitochondrion]
   Genes: RTC2 [YBR147W]
   MetaNetX MNXR100649

392. L-isoleucine transport (r_1205)
   H+ [extracellular] + L-isoleucine [extracellular] ⇌ H+ [cytoplasm] + L-isoleucine [cytoplasm]
   Genes: BAP2 [YBR068C] or TAT1 [YBR069C] or AGP1 [YCL025C] or BAP3 [YDR046C] or GAP1 [YKR039W]
   MetaNetX MNXR100822

393. L-isoleucine transport (r_1203)
   H+ [vacuole] + L-isoleucine [cytoplasm] → H+ [cytoplasm] + L-isoleucine [vacuole]
   Genes: AVT1 [Q6CRE1_KLULA]
   MetaNetX MNXR100825

394. L-lactate transport (r_1207)
   (S)-lactate [extracellular] + H+ [extracellular] → (S)-lactate [cytoplasm] + H+ [cytoplasm]
   Genes: KLLA0_F10043g [F2Z688_KLULA]
   MetaNetX MNXR101277

395. L-leucine transport (r_1211)
   H+ [extracellular] + L-leucine [extracellular] ⇌ H+ [cytoplasm] + L-leucine [cytoplasm]
   Genes: BAP2 [YBR068C] or TAT1 [YBR069C] or AGP1 [YCL025C] or BAP3 [YDR046C] or GNP1 [Q6CX27_KLULA] or GAP1 [YKR039W]
   MetaNetX MNXR101055

396. L-leucine transport, vacuoluar (r_1209)
   H+ [vacuole] + L-leucine [cytoplasm] → H+ [cytoplasm] + L-leucine [vacuole]
   Genes: AVT1 [Q6CRE1_KLULA]
   MetaNetX MNXR101058

397. L-lysine transport (r_1213)
   H+ [extracellular] + L-lysine [extracellular] ⇌ H+ [cytoplasm] + L-lysine [cytoplasm]
   Genes: GAP1 [YKR039W] or LYP1 [Q6CUT7_KLULA]
   MetaNetX MNXR101266

398. L-lysine transport (r_1212)
   H+ [vacuole] + L-lysine [cytoplasm] → H+ [cytoplasm] + L-lysine [vacuole]
   Genes: YPQ1 [Q6CUM5_KLULA] or VBA3 [YCL069W] or VBA1 [Q6CK43_KLULA]
   MetaNetX MNXR101267

399. Probable vacuolar amino acid transporter YPQ3 (PQ-loop repeat-containing protein 3) (Protein RTC2) (Restriction of telomere capping protein 2) (r_4163)
   L-lysine [vacuole] ⇌ L-lysine [cytoplasm]
   Genes: RTC2 [YBR147W] or YPQ2 [Q6CMA9_KLULA]
   Note: NOTES: added after new annotation (PR #142)

400. lysine transport (r_1919)
   L-lysine [cytoplasm] → L-lysine [mitochondrion]
   Genes: RTC2 [YBR147W]
   MetaNetX MNXR101269

401. L-phenylalanine transport (r_1215)
   H+ [extracellular] + L-phenylalanine [extracellular] ⇌ H+ [cytoplasm] + L-phenylalanine [cytoplasm]
   Genes: BAP2 [YBR068C] or AGP1 [YCL025C] or BAP3 [YDR046C] or GAP1 [YKR039W] or TAT2 [YOL020W]
   MetaNetX MNXR102635

402. phenylalanine transport (r_2004)
   L-phenylalanine [cytoplasm] → L-phenylalanine [mitochondrion]
   MetaNetX MNXR102637

403. L-proline transport (r_1216)
   H+ [extracellular] + L-proline [extracellular] ⇌ H+ [cytoplasm] + L-proline [cytoplasm]
   Genes: GAP1 [YKR039W] or PUT4 [Q6CIW6_KLULA]
   MetaNetX MNXR103211

404. L-proline transport (r_1905)
   L-proline [cytoplasm] ⇌ L-proline [mitochondrion]
   MetaNetX MNXR103213

405. L-proline:tRNA(Pro) ligase (AMP-forming) (r_4187), EC 6.1.1.15
   ATP + L-proline + tRNA(Pro) → AMP + diphosphate + Pro-tRNA(Pro)  (mitochondrion)
   Genes: AIM10 [Q6CMJ2_KLULA]
   KEGG R03661; MetaNetX MNXR103208
   Note: NOTES: added after new annotation (PR #142)

406. L-serine transport (r_1217)
   H+ [extracellular] + L-serine [extracellular] ⇌ H+ [cytoplasm] + L-serine [cytoplasm]
   Genes: AGP1 [YCL025C] or GNP1 [Q6CX27_KLULA] or AGP3 [Q6CIF4_KLULA] or GAP1 [YKR039W] or DIP5 [F2Z615_KLULA] or TMS1 [Q6CKB8_KLULA]
   MetaNetX MNXR104352

407. L-serine transport (r_1907)
   L-serine [cytoplasm] ⇌ L-serine [endoplasmic reticulum]
   Genes: GAP1 [YKR039W]
   MetaNetX MNXR104354

408. serine transport (r_2045)
   L-serine [cytoplasm] ⇌ L-serine [mitochondrion]
   Genes: GNP1 [Q6CX27_KLULA]
   MetaNetX MNXR104354

409. L-serine transport, cytoplasm-ER membrane (r_3545)
   L-serine [cytoplasm] ⇌ L-serine [endoplasmic reticulum membrane]
   Genes: GAP1 [YKR039W]
   MetaNetX MNXR104354

410. L-threonine transport (r_1218)
   H+ [extracellular] + L-threonine [extracellular] ⇌ H+ [cytoplasm] + L-threonine [cytoplasm]
   Genes: TAT1 [YBR069C] or AGP1 [YCL025C] or BAP3 [YDR046C] or GNP1 [Q6CX27_KLULA] or GAP1 [YKR039W]
   MetaNetX MNXR104850

411. threonine transport (r_2072)
   L-threonine [cytoplasm] → L-threonine [mitochondrion]
   Genes: GNP1 [Q6CX27_KLULA]
   MetaNetX MNXR104852

412. ATP:L-threonyl,bicarbonate adenylyltransferase (r_4247), EC 2.7.7.87
   ATP + bicarbonate + L-threonine → diphosphate + H2O + L-Threonylcarbamoyladenylate  (cytoplasm)
   Genes: SUA5 [Q6CY52_KLULA]
   KEGG R10463; MetaNetX MNXR113802
   Note: NOTES: added after new annotation (PR #142)

413. L-threonine transport, vacuoluar (r_4441)
   L-threonine [cytoplasm] ⇌ L-threonine [vacuole]
   Note: NOTES: added after the Biolog update (PR #149); L-threonine_N Source

414. L-tryptophan transport (r_1219)
   H+ [extracellular] + L-tryptophan [extracellular] ⇌ H+ [cytoplasm] + L-tryptophan [cytoplasm]
   Genes: BAP2 [YBR068C] or TAT1 [YBR069C] or BAP3 [YDR046C] or GAP1 [YKR039W] or TAT2 [YOL020W]
   MetaNetX MNXR104950

415. tryptophan transport (r_2082)
   L-tryptophan [cytoplasm] → L-tryptophan [mitochondrion]
   MetaNetX MNXR104949

416. L-tyrosine transport (r_1223)
   H+ [extracellular] + L-tyrosine [extracellular] ⇌ H+ [cytoplasm] + L-tyrosine [cytoplasm]
   Genes: BAP2 [YBR068C] or TAT1 [YBR069C] or AGP1 [YCL025C] or BAP3 [YDR046C] or GAP1 [YKR039W] or TAT2 [YOL020W]
   MetaNetX MNXR105003

417. L-tyrosine transport (r_1221)
   H+ [vacuole] + L-tyrosine [cytoplasm] → H+ [cytoplasm] + L-tyrosine [vacuole]
   Genes: AVT1 [Q6CRE1_KLULA]
   MetaNetX MNXR105005

418. tyrosine transport (r_2086)
   L-tyrosine [cytoplasm] → L-tyrosine [mitochondrion]
   MetaNetX MNXR105002

419. tyrosine transport (r_2087)
   L-tyrosine [cytoplasm] ⇌ L-tyrosine [peroxisome]
   MetaNetX MNXR105002

420. L-valine transport (r_1224)
   H+ [extracellular] + L-valine [extracellular] ⇌ H+ [cytoplasm] + L-valine [cytoplasm]
   Genes: BAP2 [YBR068C] or TAT1 [YBR069C] or AGP1 [YCL025C] or BAP3 [YDR046C] or GAP1 [YKR039W]
   MetaNetX MNXR105188

421. valine transport (r_2093)
   L-valine [cytoplasm] ⇌ L-valine [mitochondrion]
   MetaNetX MNXR105190

422. lanosterol transport (r_1225)
   lanosterol [extracellular] ⇌ lanosterol [cytoplasm]
   Genes: PDR11 [YIL013C] or AUS1 [YOR011W]
   MetaNetX MNXR101014

423. lanosterol transport, cytoplasm-ER membrane (r_3551)
   lanosterol [cytoplasm] ⇌ lanosterol [endoplasmic reticulum membrane]
   MetaNetX MNXR101014

424. lanosterol transport, ER membrane-lipid particle (r_3719)
   lanosterol [endoplasmic reticulum membrane] ⇌ lanosterol [lipid particle]
   MetaNetX MNXR101014

425. N,N'-diformyldityrosine transport (r_1228)
   N,N'-diformyldityrosine [cytoplasm] → N,N'-diformyldityrosine [extracellular]
   Genes: DTR1 [Q6CM01_KLULA]

426. NAD transport (r_1229)
   NAD [cytoplasm] → NAD [mitochondrion]
   Genes: YEA6 [YEL006W] or YIA6 [Q6CQV1_KLULA]
   MetaNetX MNXR101900

427. NAD transport (r_1230)
   dAMP [mitochondrion] + NAD [cytoplasm] → dAMP [cytoplasm] + NAD [mitochondrion]
   Genes: YIA6 [Q6CQV1_KLULA]

428. 5'-nucleotidase (dAMP) (r_1614)
   dAMP + H2O → 2'-deoxyadenosine + phosphate  (cytoplasm)
   MetaNetX MNXR102036

429. NAD transport (r_1231)
   AMP [mitochondrion] + NAD [cytoplasm] → AMP [cytoplasm] + NAD [mitochondrion]
   Genes: YIA6 [Q6CQV1_KLULA]

430. NAD transport (r_1232)
   dGMP [mitochondrion] + NAD [cytoplasm] → dGMP [cytoplasm] + NAD [mitochondrion]
   Genes: YIA6 [Q6CQV1_KLULA]

431. nicotinate transport (r_1235)
   nicotinate [extracellular] ⇌ nicotinate [cytoplasm]
   Genes: TNA1 [Q6CXC6_KLULA]
   MetaNetX MNXR101808

432. nicotinate transport (r_4605)
   H+ [cytoplasm] + nicotinate [cytoplasm] ⇌ H+ [mitochondrion] + nicotinate [mitochondrion]
   Note: NOTES: added after Gapfilling (PR #185); MNXR101858

433. ornithine transport (r_1237)
   H+ [cytoplasm] + ornithine [mitochondrion] → H+ [mitochondrion] + ornithine [cytoplasm]
   Genes: ORT1 [Q6CPR6_KLULA]
   MetaNetX MNXR102225

434. orntithine transport (r_1238)
   H+ [extracellular] + ornithine [extracellular] ⇌ H+ [cytoplasm] + ornithine [cytoplasm]
   Genes: CAN1 [YEL063C] or GAP1 [YKR039W]
   MetaNetX MNXR102224

435. pantothenate transport (r_1241)
   (R)-pantothenate [extracellular] + H+ [extracellular] ⇌ (R)-pantothenate [cytoplasm] + H+ [cytoplasm]
   Genes: FEN2 [Q6CXR3_KLULA]
   MetaNetX MNXR103053

436. phosphate transport (r_1244)
   H+ [extracellular] + phosphate [extracellular] ⇌ H+ [cytoplasm] + phosphate [cytoplasm]
   Genes: PHO89 [Q6CLC1_KLULA] or PHO87 [Q6CL30_KLULA] or PHO90 [YJL198W] or PHO84 [Kluyveromyces_lactis@Seq_1199] or PHO91 [YNR013C]
   MetaNetX MNXR102872

437. phosphate transport (r_1245)
   H+ [cytoplasm] + phosphate [cytoplasm] → H+ [mitochondrion] + phosphate [mitochondrion]
   Genes: MIR1 [Q6CV65_KLULA]
   MetaNetX MNXR102872

438. potassium transport (r_1249)
   H+ [extracellular] + potassium [extracellular] ⇌ H+ [cytoplasm] + potassium [cytoplasm]
   Genes: NHX1 [Q6CWT1_KLULA] or TRK1 [Q6CN48_KLULA]

439. Vacuolar cation-chloride cotransporter 1 (Vacuolar homolog of CCC family protein 1) (r_4167), EC 3.6.3.7
   sodium [vacuole] + potassium [vacuole] + chloride [vacuole] ⇌ potassium [cytoplasm] + sodium [cytoplasm] + chloride [cytoplasm]
   Genes: VHC1 [Q6CKH9_KLULA]
   Note: NOTES: added after new annotation (PR #142)

440. Anion/proton exchange transporter GEF1 (CLC protein GEF1) (ClC-A) (ClC-Y1) (Voltage-gated chloride channel) [Cleaved into: GEF1 N-terminal; GEF1 C-terminal] (r_4263)
   chloride [Golgi] ⇌ chloride [cytoplasm]
   Genes: GEF1 [Q6CM70_KLULA]
   Note: NOTES: added after new annotation (PR #142)

441. chloride transport (r_4588)
   chloride [extracellular] ⇌ chloride [cytoplasm]
   Genes: BOR1 [Q6CUU8_KLULA]
   MetaNetX MNXR96797
   Note: NOTES:added for BiomassUpdate (PR #174)

442. pyridoxine symport (r_1253)
   H+ [extracellular] + pyridoxine [extracellular] ⇌ H+ [cytoplasm] + pyridoxine [cytoplasm]
   Genes: TPN1 [Q6CS04_KLULA]

443. S-adenosyl-L-methionine transport (r_1255)
   H+ [extracellular] + S-adenosyl-L-methionine [extracellular] → H+ [cytoplasm] + S-adenosyl-L-methionine [cytoplasm]
   Genes: SAM3 [YPL274W]
   MetaNetX MNXR95810

444. 3-isopropylmalate 3-methyltransferase (r_0059), EC 2.1.1.145
   (2R,3S)-3-isopropylmalate + S-adenosyl-L-methionine → 3-hydroxy-2-isopropyl-4-methoxy-4-oxobutanoate + S-adenosyl-L-homocysteine  (cytoplasm)
   Genes: TMT1 [Q6CSU1_KLULA]

445. diphthine synthase (r_0359), EC 2.1.1.314
   2-(3-amino-3-carboxypropyl)-L-histidine + S-adenosyl-L-methionine → 2-[3-carboxy-3-(methylammonio)propyl]-L-histidine + H+ + S-adenosyl-L-homocysteine  (cytoplasm)
   Genes: DPH5 [DPH5_KLULA]
   KEGG R04481; MetaNetX MNXR108915

446. S-adenosyl-L-methionine transport (r_1256)
   S-adenosyl-L-methionine [cytoplasm] ⇌ S-adenosyl-L-methionine [mitochondrion]
   Genes: PET8 [Q6CS09_KLULA]
   MetaNetX MNXR95809

447. protein N6-(octanoyl)lysine:sulfur sulfurtransferase (r_4323), EC 2.8.1.8
   2 S-adenosyl-L-methionine + Protein N6-(octanoyl)lysine + 2 Sulfur donor ⇌ 2 L-methionine + Protein N6-(lipoyl)lysine + 2 5'-Deoxyadenosine  (mitochondrion)
   Genes: LIP5 [LIPA_KLULA]
   KEGG R07767; MetaNetX MNXR111355
   Note: NOTES: added after new annotation (PR #142)

448. methionine transport (r_1935)
   L-methionine [mitochondrion] → L-methionine [cytoplasm]
   Genes: GNP1 [Q6CX27_KLULA]
   MetaNetX MNXR101493

449. octanoyl-[acp]:sulfur sulfurtransferase (r_4324), EC 2.8.1.8
   octanoyl-ACP + 2 S-adenosyl-L-methionine + 2 Sulfur donor ⇌ 2 L-methionine + Lipoyl-[acp] + 2 5'-Deoxyadenosine  (mitochondrion)
   Genes: LIP5 [LIPA_KLULA]
   KEGG R07768; MetaNetX MNXR111356
   Note: NOTES: added after new annotation (PR #142)

450. lipoyl-[acp]:protein N6-lipoyltransferase (r_4281), EC 2.3.1.181
   Apoprotein + Lipoyl-[acp] ⇌ ACP1 + Protein N6-(lipoyl)lysine  (mitochondrion)
   Genes: LIP2 [LIPB_KLULA]
   KEGG R07769; MetaNetX MNXR111357
   Note: NOTES: added after new annotation (PR #142)

451. octanoyl-[acp]:protein N6-octanoyltransferase (r_4280), EC 2.3.1.181
   octanoyl-ACP + Apoprotein ⇌ ACP1 + Protein N6-(octanoyl)lysine  (mitochondrion)
   Genes: LIP2 [LIPB_KLULA]
   KEGG R07766; MetaNetX MNXR111354
   Note: NOTES: added after new annotation (PR #142)

452. cholestenol delta-isomerase, lumped reaction (r_1682)
   oxygen + S-adenosyl-L-methionine + zymosterol → ergosta-5,7,22,24(28)-tetraen-3beta-ol + H+ + 2 H2O + S-adenosyl-L-homocysteine  (cytoplasm)
   MetaNetX MNXR96688

453. ergosta-5,6,22,24,(28)-tetraen-3beta-ol transport (r_1754)
   ergosta-5,7,22,24(28)-tetraen-3beta-ol [cytoplasm] ⇌ ergosta-5,7,22,24(28)-tetraen-3beta-ol [endoplasmic reticulum]
   MetaNetX MNXR97951

454. ergosta-5,7,22,24(28)-tetraen-3beta-ol transport (r_2139)
   ergosta-5,7,22,24(28)-tetraen-3beta-ol [extracellular] ⇌ ergosta-5,7,22,24(28)-tetraen-3beta-ol [cytoplasm]
   MetaNetX MNXR97951

455. S-adenosyl-L-methionine transport, cytoplasm-ER membrane (r_3547)
   S-adenosyl-L-methionine [cytoplasm] ⇌ S-adenosyl-L-methionine [endoplasmic reticulum membrane]
   MetaNetX MNXR95809

456. S-adenosyl-L-methionine transport (r_4617)
   S-adenosyl-L-methionine [cytoplasm] ⇌ S-adenosyl-L-methionine [nucleus]
   Note: NOTES: added after Gapfilling (PR #185); MNXR95809

457. S-Adenosyl-L-methionine:histone-L-lysine N6-methyltransferase (r_4193), EC 2.1.1.43
   S-adenosyl-L-methionine + L-lysine-[histone] ⇌ H+ + S-adenosyl-L-homocysteine + N6-methyl-L-lysine-[histone]  (nucleus)
   Genes: SET1 [Q6CIT3_KLULA] or DOT1 [DOT1_KLULA] or SET2 [SET2_KLULA]
   KEGG R03938; MetaNetX MNXR108541
   Note: NOTES: added after new annotation (PR #142)

458. S-methylmethionine permease (r_1257)
   H+ [extracellular] + S-methyl-L-methionine [extracellular] → H+ [cytoplasm] + S-methyl-L-methionine [cytoplasm]
   Genes: MMP1 [YLL061W]
   MetaNetX MNXR101658

459. sodium proton antiporter (r_1258)
   H+ [extracellular] + sodium [cytoplasm] ⇌ H+ [cytoplasm] + sodium [extracellular]
   Genes: NHX1 [Q6CWT1_KLULA] or NHA1 [Q6CQI7_KLULA]

460. spermine transport (r_1262)
   H+ [cytoplasm] + spermine [extracellular] ⇌ H+ [extracellular] + spermine [cytoplasm]
   Genes: TPO2 [YGR138C] or TPO1 [Q6CJJ7_KLULA] or KLLA0_E03829g [Q6CPM3_KLULA]
   MetaNetX MNXR104501

461. spermine transport (r_1263)
   H+ [vacuole] + spermine [cytoplasm] ⇌ H+ [cytoplasm] + spermine [vacuole]
   Genes: TPO2 [YGR138C] or TPO1 [Q6CJJ7_KLULA] or KLLA0_E03829g [Q6CPM3_KLULA]
   MetaNetX MNXR104501

462. sulfate uniport (r_1266)
   sulphate [extracellular] → sulphate [cytoplasm]
   Genes: SUL1 [YBR294W] or SUL2 [Q6CJE1_KLULA]
   MetaNetX MNXR104469

463. Putative sulfate transporter YPR003C (r_4329)
   sulphate [cytoplasm] ⇌ sulphate [endoplasmic reticulum]
   Genes: KLLA0_E14059g [Q6CNA4_KLULA]
   Note: NOTES: added after new annotation (PR #142)

464. thiamine transport (r_1270)
   H+ [extracellular] + thiamine [extracellular] → H+ [cytoplasm] + thiamine [cytoplasm]
   Genes: THI7 [YLR237W] or NRT1 [YOR071C] or THI72 [Kluyveromyces_lactis@Seq_1001]
   MetaNetX MNXR104828

465. thiaminase (r_2065)
   H2O + thiamine → 4-amino-5-hydroxymethyl-2-methylpyrimidine + 5-(2-hydroxyethyl)-4-methylthiazole + H+  (cytoplasm)
   MetaNetX MNXR104901

466. UDPgalactose transport (r_1271)
   UDP-D-galactose [cytoplasm] → UDP-D-galactose [Golgi]
   Genes: HUT1 [HUT1_KLULA]
   MetaNetX MNXR105061

467. uracil transport (r_1272)
   H+ [extracellular] + uracil [extracellular] → H+ [cytoplasm] + uracil [cytoplasm]
   Genes: FUR4 [YBR021W]
   MetaNetX MNXR105148

468. yUMP synthetase (r_1095), EC 5.4.99.-, 5.4.99.25, 5.4.99.44, 5.4.99.45
   ribose-5-phosphate + uracil ⇌ H2O + pseudouridine 5'-phosphate  (cytoplasm)
   Genes: DEG1 [Q6CN93_KLULA] or PUS4 [Q6CNE6_KLULA] or PUS1 [PUS1_KLULA]

469. "uracil hydro-lyase (adding D-ribose 5-phosphate;pseudouridine-5'-phosphate-forming)" (r_4641), EC 4.2.1.70
   uracil + aldehydo-D-ribose 5-phosphate ⇌ H2O + pseudouridine 5'-phosphate  (cytoplasm)
   Genes: KLLA0_B04004g [Q6CWH7_KLULA]
   KEGG R01055; MetaNetX MNXR106808

470. pyrimidine-nucleoside phosphorylase (uracil) (r_2031)
   phosphate + uridine ⇌ alpha-D-ribose 1-phosphate(2-) + uracil  (cytoplasm)
   MetaNetX MNXR103377

471. urea transport (r_1273)
   2 H+ [extracellular] + urea [extracellular] ⇌ 2 H+ [cytoplasm] + urea [cytoplasm]
   Genes: DUR3 [Q6CSV9_KLULA]
   MetaNetX MNXR105154

472. urea hydro-lyase (cyanamide-forming) (r_4210), EC 4.2.1.69
   urea ⇌ H2O + Cyanamide  (cytoplasm)
   Genes: DDI2 [YFL061W]
   KEGG R00778; MetaNetX MNXR106683
   Note: NOTES: added after new annotation (PR #142)

473. Urea amidohydrolase (r_4790), EC 3.5.1.5
   2 H+ + H2O + urea ⇌ 2 ammonium + carbon dioxide  (cytoplasm)
   KEGG R00131; MetaNetX MNXR105153

474. uridine transport (r_1274)
   H+ [extracellular] + uridine [extracellular] → H+ [cytoplasm] + uridine [cytoplasm]
   Genes: FUI1 [Q6CPE6_KLULA]
   MetaNetX MNXR105166

475. UTP transport (r_1275)
   FMN [mitochondrion] + H+ [cytoplasm] + UMP [mitochondrion] + UTP [cytoplasm] → FMN [cytoplasm] + H+ [mitochondrion] + UMP [cytoplasm] + UTP [mitochondrion]
   Genes: RIM2 [Q6CM21_KLULA]

476. UMP transport (r_2089)
   UMP [cytoplasm] ⇌ UMP [nucleus]
   MetaNetX MNXR105127

477. UMP transport (r_4454)
   UMP [extracellular] ⇌ UMP [cytoplasm]
   MetaNetX MNXR105127
   Note: NOTES: added after the Biolog update (PR #149); rhea:27926;UMP_P Source

478. UMP transport (r_4616)
   UMP [cytoplasm] ⇌ UMP [endoplasmic reticulum]
   Note: NOTES: added after Gapfilling (PR #185); MNXR105127

479. UDP-N-acetyl-D-glucosamine:dolichyl-phosphate N-acetyl-D-glucosamine phosphotransferase (r_4170), EC 2.7.8.15
   dolichyl phosphate + UDP-N-acetyl-alpha-D-glucosamine ⇌ N-Acetyl-D-glucosaminyldiphosphodolichol + UMP  (endoplasmic reticulum)
   Genes: ALG7 [Q6CL02_KLULA]
   KEGG R01007; MetaNetX MNXR106786
   Note: NOTES: added after new annotation (PR #142)

480. UDP-N-acetylglucosamine transferase subunit ALG14 (Asparagine-linked glycosylation protein 14) (r_4159), EC 2.4.1.141
   UDP-N-acetyl-alpha-D-glucosamine + N-Acetyl-D-glucosaminyldiphosphodolichol ⇌ H+ + UDP + N,N'-Chitobiosyldiphosphodolichol  (endoplasmic reticulum)
   Genes: ALG14 [ALG14_KLULA] and ALG13 [ALG13_KLULA]
   KEGG R05970; MetaNetX MNXR100208
   Note: NOTES: added after new annotation (PR #142)

481. UTP/UMP antiport (r_1276)
   2 H+ [cytoplasm] + UMP [mitochondrion] + UTP [cytoplasm] → 2 H+ [mitochondrion] + UMP [cytoplasm] + UTP [mitochondrion]
   Genes: RIM2 [Q6CM21_KLULA]
   MetaNetX MNXR105175

482. water diffusion (r_1277)
   H2O [extracellular] ⇌ H2O [cytoplasm]
   Genes: KLLA0_B10010g [Q6CVR5_KLULA]
   MetaNetX MNXR98641

483. zymosterol transport (r_1278)
   zymosterol [extracellular] ⇌ zymosterol [cell envelope]
   Genes: PDR11 [YIL013C] or AUS1 [YOR011W]
   MetaNetX MNXR105285

484. zymosterol transport (r_2107)
   zymosterol [cell envelope] ⇌ zymosterol [cytoplasm]
   Genes: PDR11 [YIL013C] or AUS1 [YOR011W]
   MetaNetX MNXR105285

485. zymosterol transport, cytoplasm-ER membrane (r_3553)
   zymosterol [cytoplasm] ⇌ zymosterol [endoplasmic reticulum membrane]
   MetaNetX MNXR105285

486. zymosterol transport, ER membrane-lipid particle (r_3720)
   zymosterol [endoplasmic reticulum membrane] ⇌ zymosterol [lipid particle]
   MetaNetX MNXR105285

487. trehalose transporter (r_2079)
   H+ [cytoplasm] + trehalose [cytoplasm] ⇌ H+ [extracellular] + trehalose [extracellular]
   Genes: MAL11 [Q6CWZ8_KLULA]
   MetaNetX MNXR104932

488. mannosylinositol phosphorylceramide B' (C24) [Golgi] SLIME rxn (r_1509)
   mannosylinositol phosphorylceramide B' (C24) [Golgi] → 1.07241 mannosylinositol phosphorylceramide backbone [Golgi] + 0.284483 C18:0 chain [cytoplasm] + 0.368644 C24:0 chain [cytoplasm]
   Note: NOTES: pseudo-reaction part of the SLIMEr formalism (PR #112); units in mg/gDWh

489. mannosylinositol phosphorylceramide transport (r_4054)
   mannosylinositol phosphorylceramide backbone [Golgi] → mannosylinositol phosphorylceramide backbone [cytoplasm]
   Note: NOTES: pseudo-reaction part of the SLIMEr formalism (PR #112); units in mg/gDWh

490. lipid chain pseudoreaction (r_4065)
   0.00808584 C16:0 chain + 0.0237302 C16:1 chain + 0.00226632 C18:0 chain + 0.00870664 C18:1 chain → lipid chain  (cytoplasm)
   Note: NOTES: pseudo-reaction part of the SLIMEr formalism (PR #112); units in mg/gDWh

491. mannosylinositol phosphorylceramide B' (C26) [Golgi] SLIME rxn (r_1510)
   mannosylinositol phosphorylceramide B' (C26) [Golgi] → 1.10046 mannosylinositol phosphorylceramide backbone [Golgi] + 0.284483 C18:0 chain [cytoplasm] + 0.396698 C26:0 chain [cytoplasm]
   Note: NOTES: pseudo-reaction part of the SLIMEr formalism (PR #112); units in mg/gDWh

492. mannosylinositol phosphorylceramide C (C24) [Golgi] SLIME rxn (r_1511)
   mannosylinositol phosphorylceramide C (C24) [Golgi] → 1.08841 mannosylinositol phosphorylceramide backbone [Golgi] + 0.284483 C18:0 chain [cytoplasm] + 0.368644 C24:0 chain [cytoplasm]
   Note: NOTES: pseudo-reaction part of the SLIMEr formalism (PR #112); units in mg/gDWh

493. mannosylinositol phosphorylceramide C (C26) [Golgi] SLIME rxn (r_1512)
   mannosylinositol phosphorylceramide C (C26) [Golgi] → 1.11646 mannosylinositol phosphorylceramide backbone [Golgi] + 0.284483 C18:0 chain [cytoplasm] + 0.396698 C26:0 chain [cytoplasm]
   Note: NOTES: pseudo-reaction part of the SLIMEr formalism (PR #112); units in mg/gDWh

494. mannosylinositol phosphorylceramide A (C24) [Golgi] SLIME rxn (r_1513)
   mannosylinositol phosphorylceramide A (C24) [Golgi] → 1.05641 mannosylinositol phosphorylceramide backbone [Golgi] + 0.284483 C18:0 chain [cytoplasm] + 0.368644 C24:0 chain [cytoplasm]
   Note: NOTES: pseudo-reaction part of the SLIMEr formalism (PR #112); units in mg/gDWh

495. mannosylinositol phosphorylceramide A (C26) [Golgi] SLIME rxn (r_1514)
   mannosylinositol phosphorylceramide A (C26) [Golgi] → 1.08446 mannosylinositol phosphorylceramide backbone [Golgi] + 0.284483 C18:0 chain [cytoplasm] + 0.396698 C26:0 chain [cytoplasm]
   Note: NOTES: pseudo-reaction part of the SLIMEr formalism (PR #112); units in mg/gDWh

496. mannosylinositol phosphorylceramide B (C24) [Golgi] SLIME rxn (r_1515)
   mannosylinositol phosphorylceramide B (C24) [Golgi] → 1.07241 mannosylinositol phosphorylceramide backbone [Golgi] + 0.284483 C18:0 chain [cytoplasm] + 0.368644 C24:0 chain [cytoplasm]
   Note: NOTES: pseudo-reaction part of the SLIMEr formalism (PR #112); units in mg/gDWh

497. mannosylinositol phosphorylceramide B (C26) [Golgi] SLIME rxn (r_1516)
   mannosylinositol phosphorylceramide B (C26) [Golgi] → 1.10046 mannosylinositol phosphorylceramide backbone [Golgi] + 0.284483 C18:0 chain [cytoplasm] + 0.396698 C26:0 chain [cytoplasm]
   Note: NOTES: pseudo-reaction part of the SLIMEr formalism (PR #112); units in mg/gDWh

498. mannosylinositol phosphorylceramide D (C24) [Golgi] SLIME rxn (r_1517)
   mannosylinositol phosphorylceramide D (C24) [Golgi] → 1.1044 mannosylinositol phosphorylceramide backbone [Golgi] + 0.284483 C18:0 chain [cytoplasm] + 0.368644 C24:0 chain [cytoplasm]
   Note: NOTES: pseudo-reaction part of the SLIMEr formalism (PR #112); units in mg/gDWh

499. mannosylinositol phosphorylceramide D (C26) [Golgi] SLIME rxn (r_1518)
   mannosylinositol phosphorylceramide D (C26) [Golgi] → 1.13246 mannosylinositol phosphorylceramide backbone [Golgi] + 0.284483 C18:0 chain [cytoplasm] + 0.396698 C26:0 chain [cytoplasm]
   Note: NOTES: pseudo-reaction part of the SLIMEr formalism (PR #112); units in mg/gDWh

500. 1-phosphatidyl-1D-myo-inositol (1-16:0, 2-16:1) [cytoplasm] SLIME rxn (r_3963)
   1-phosphatidyl-1D-myo-inositol (1-16:0, 2-16:1) → 0.809028 1-phosphatidyl-1D-myo-inositol backbone + 0.256429 C16:0 chain + 0.254413 C16:1 chain  (cytoplasm)
   Note: NOTES: pseudo-reaction part of the SLIMEr formalism (PR #112); units in mg/gDWh

501. 1-phosphatidyl-1D-myo-inositol (1-16:1, 2-16:1) [cytoplasm] SLIME rxn (r_3964)
   1-phosphatidyl-1D-myo-inositol (1-16:1, 2-16:1) → 0.807012 1-phosphatidyl-1D-myo-inositol backbone + 0.508826 C16:1 chain  (cytoplasm)
   Note: NOTES: pseudo-reaction part of the SLIMEr formalism (PR #112); units in mg/gDWh

502. 1-phosphatidyl-1D-myo-inositol (1-18:0, 2-16:1) [cytoplasm] SLIME rxn (r_3965)
   1-phosphatidyl-1D-myo-inositol (1-18:0, 2-16:1) → 0.837082 1-phosphatidyl-1D-myo-inositol backbone + 0.254413 C16:1 chain + 0.284483 C18:0 chain  (cytoplasm)
   Note: NOTES: pseudo-reaction part of the SLIMEr formalism (PR #112); units in mg/gDWh

503. 1-phosphatidyl-1D-myo-inositol (1-18:1, 2-16:1) [cytoplasm] SLIME rxn (r_3966)
   1-phosphatidyl-1D-myo-inositol (1-18:1, 2-16:1) → 0.835066 1-phosphatidyl-1D-myo-inositol backbone + 0.254413 C16:1 chain + 0.282467 C18:1 chain  (cytoplasm)
   Note: NOTES: pseudo-reaction part of the SLIMEr formalism (PR #112); units in mg/gDWh

504. 1-phosphatidyl-1D-myo-inositol (1-16:0, 2-18:1) [cytoplasm] SLIME rxn (r_3967)
   1-phosphatidyl-1D-myo-inositol (1-16:0, 2-18:1) → 0.837082 1-phosphatidyl-1D-myo-inositol backbone + 0.256429 C16:0 chain + 0.282467 C18:1 chain  (cytoplasm)
   Note: NOTES: pseudo-reaction part of the SLIMEr formalism (PR #112); units in mg/gDWh

505. 1-phosphatidyl-1D-myo-inositol (1-16:1, 2-18:1) [cytoplasm] SLIME rxn (r_3968)
   1-phosphatidyl-1D-myo-inositol (1-16:1, 2-18:1) → 0.835066 1-phosphatidyl-1D-myo-inositol backbone + 0.254413 C16:1 chain + 0.282467 C18:1 chain  (cytoplasm)
   Note: NOTES: pseudo-reaction part of the SLIMEr formalism (PR #112); units in mg/gDWh

506. 1-phosphatidyl-1D-myo-inositol (1-18:0, 2-18:1) [cytoplasm] SLIME rxn (r_3969)
   1-phosphatidyl-1D-myo-inositol (1-18:0, 2-18:1) → 0.865136 1-phosphatidyl-1D-myo-inositol backbone + 0.284483 C18:0 chain + 0.282467 C18:1 chain  (cytoplasm)
   Note: NOTES: pseudo-reaction part of the SLIMEr formalism (PR #112); units in mg/gDWh

507. 1-phosphatidyl-1D-myo-inositol (1-18:1, 2-18:1) [cytoplasm] SLIME rxn (r_3970)
   1-phosphatidyl-1D-myo-inositol (1-18:1, 2-18:1) → 0.86312 1-phosphatidyl-1D-myo-inositol backbone + 0.564934 C18:1 chain  (cytoplasm)
   Note: NOTES: pseudo-reaction part of the SLIMEr formalism (PR #112); units in mg/gDWh

508. ergosteryl palmitoleate [endoplasmic reticulum membrane] SLIME rxn (r_3971)
   ergosteryl palmitoleate [endoplasmic reticulum membrane] → 0.633054 ergosterol ester backbone [endoplasmic reticulum membrane] + 0.254413 C16:1 chain [cytoplasm]
   Note: NOTES: pseudo-reaction part of the SLIMEr formalism (PR #112); units in mg/gDWh

509. ergosterol ester transport, ER membrane-cytoplasm (r_3973)
   ergosterol ester backbone [endoplasmic reticulum membrane] ⇌ ergosterol ester backbone [cytoplasm]
   Note: NOTES: pseudo-reaction part of the SLIMEr formalism (PR #112); units in mg/gDWh

510. ergosteryl oleate [endoplasmic reticulum membrane] SLIME rxn (r_3972)
   ergosteryl oleate [endoplasmic reticulum membrane] → 0.661108 ergosterol ester backbone [endoplasmic reticulum membrane] + 0.282467 C18:1 chain [cytoplasm]
   Note: NOTES: pseudo-reaction part of the SLIMEr formalism (PR #112); units in mg/gDWh

511. phosphatidyl-L-serine (1-16:0, 2-16:1) [endoplasmic reticulum membrane] SLIME rxn (r_3979)
   phosphatidyl-L-serine (1-16:0, 2-16:1) [endoplasmic reticulum membrane] → 0.733964 phosphatidyl-L-serine backbone [endoplasmic reticulum membrane] + 0.256429 C16:0 chain [cytoplasm] + 0.254413 C16:1 chain [cytoplasm]
   Note: NOTES: pseudo-reaction part of the SLIMEr formalism (PR #112); units in mg/gDWh

512. phosphatidyl-L-serine transport, ER membrane-cytoplasm (r_3987)
   phosphatidyl-L-serine backbone [endoplasmic reticulum membrane] ⇌ phosphatidyl-L-serine backbone [cytoplasm]
   MetaNetX MNXR103315
   Note: NOTES: pseudo-reaction part of the SLIMEr formalism (PR #112); units in mg/gDWh

513. phosphatidyl-L-serine (1-16:1, 2-16:1) [endoplasmic reticulum membrane] SLIME rxn (r_3980)
   phosphatidyl-L-serine (1-16:1, 2-16:1) [endoplasmic reticulum membrane] → 0.731948 phosphatidyl-L-serine backbone [endoplasmic reticulum membrane] + 0.508826 C16:1 chain [cytoplasm]
   Note: NOTES: pseudo-reaction part of the SLIMEr formalism (PR #112); units in mg/gDWh

514. phosphatidyl-L-serine (1-18:0, 2-16:1) [endoplasmic reticulum membrane] SLIME rxn (r_3981)
   phosphatidyl-L-serine (1-18:0, 2-16:1) [endoplasmic reticulum membrane] → 0.762018 phosphatidyl-L-serine backbone [endoplasmic reticulum membrane] + 0.254413 C16:1 chain [cytoplasm] + 0.284483 C18:0 chain [cytoplasm]
   Note: NOTES: pseudo-reaction part of the SLIMEr formalism (PR #112); units in mg/gDWh

515. phosphatidyl-L-serine (1-18:1, 2-16:1) [endoplasmic reticulum membrane] SLIME rxn (r_3982)
   phosphatidyl-L-serine (1-18:1, 2-16:1) [endoplasmic reticulum membrane] → 0.760002 phosphatidyl-L-serine backbone [endoplasmic reticulum membrane] + 0.254413 C16:1 chain [cytoplasm] + 0.282467 C18:1 chain [cytoplasm]
   Note: NOTES: pseudo-reaction part of the SLIMEr formalism (PR #112); units in mg/gDWh

516. phosphatidyl-L-serine (1-16:0, 2-18:1) [endoplasmic reticulum membrane] SLIME rxn (r_3983)
   phosphatidyl-L-serine (1-16:0, 2-18:1) [endoplasmic reticulum membrane] → 0.762018 phosphatidyl-L-serine backbone [endoplasmic reticulum membrane] + 0.256429 C16:0 chain [cytoplasm] + 0.282467 C18:1 chain [cytoplasm]
   Note: NOTES: pseudo-reaction part of the SLIMEr formalism (PR #112); units in mg/gDWh

517. phosphatidyl-L-serine (1-16:1, 2-18:1) [endoplasmic reticulum membrane] SLIME rxn (r_3984)
   phosphatidyl-L-serine (1-16:1, 2-18:1) [endoplasmic reticulum membrane] → 0.760002 phosphatidyl-L-serine backbone [endoplasmic reticulum membrane] + 0.254413 C16:1 chain [cytoplasm] + 0.282467 C18:1 chain [cytoplasm]
   Note: NOTES: pseudo-reaction part of the SLIMEr formalism (PR #112); units in mg/gDWh